One subsystem of AGORA2 Clostridium citroniae WAL 17108, a genome-scale metabolic model of Clostridium citroniae WAL 17108, version 2.01: 4 reactions and 8 genes.

reaction | equation | compartment | EC | gene rule | PMID
2-Dehydro-3-deoxy-L-arabinonate hydro-lyase | 2-Dehydro-3-deoxy-L-pentonate -> 2,5-Dioxopentanoate + H2O | cytosol | 4.2.1.43 | g.27477.CDS.5823 | -
galactarate dehydratase | D-Galactarate -> 5-Dehydro-4-deoxy-D-glucarate + H2O | cytosol | 4.2.1.42 | g.27477.CDS.3582 or (g.27477.CDS.4284 or g.27477.CDS.4583) | -
glucarate dehydratase | D-glucarate(2-) -> 5-Dehydro-4-deoxy-D-glucarate + H2O | cytosol | 4.2.1.40 | g.27477.CDS.3814 or g.27477.CDS.1680 or g.27477.CDS.5253 or g.27477.CDS.5624 | -
D-glucarate hydro-lyase | D-glucarate(2-) -> 2-Dehydro-3-deoxy-D-glucarate + H2O | cytosol | 4.2.1.40 | g.27477.CDS.1680 or g.27477.CDS.5253 or g.27477.CDS.3814 or g.27477.CDS.5624 | -

Subsystem: Ascorbate and aldarate metabolism